Tp57577_TGAC_v2_gene22370 targets
Trifolium pratense, PlantRegMap

Method: promoter motif matches that lie in conserved elements or pass the FunTFBS conservation filter

Targets with a functional binding site (FunTFBS) (7):
Tp57577_TGAC_v2_gene35530, Tp57577_TGAC_v2_gene4616, Tp57577_TGAC_v2_gene32286, Tp57577_TGAC_v2_gene11714, Tp57577_TGAC_v2_gene22743, Tp57577_TGAC_v2_gene32646, Tp57577_TGAC_v2_gene36906

Targets with a motif in a conserved element (12):
Tp57577_TGAC_v2_gene10365, Tp57577_TGAC_v2_gene10724, Tp57577_TGAC_v2_gene13333, Tp57577_TGAC_v2_gene16504, Tp57577_TGAC_v2_gene17786, Tp57577_TGAC_v2_gene19721, Tp57577_TGAC_v2_gene20986, Tp57577_TGAC_v2_gene27757, Tp57577_TGAC_v2_gene28633, Tp57577_TGAC_v2_gene4665, Tp57577_TGAC_v2_gene6030, Tp57577_TGAC_v2_gene9876
